D-ribose degradation in Gossypium davidsonii

Class: Carbohydrate metabolism. Proteins placed by automatic annotation (unreviewed entries).

Sub-pathway: D-ribose 5-phosphate from beta-D-ribopyranose
Step 2 of 2: ribokinase (EC 2.7.1.15). Genes: Godav_012672 (A0A7J8RDW5)
  D-ribose + ATP = D-ribose 5-phosphate + ADP + H(+) [RHEA:13697]
